Menaquinone biosynthesis in Pseudidiomarina aquimaris

Class: Quinol/quinone metabolism. Proteins placed by automatic annotation (unreviewed entries).

Sub-pathway: menaquinol from 1,4-dihydroxy-2-naphthoate
Step 2 of 2: demethylmenaquinone methyltransferase (EC 2.1.1.163); 2-methoxy-6-polyprenyl-1,4-benzoquinol methylase (EC 2.1.1.201). Genes: ubiE (CWE21_06555, A0A432XHT7)
  a 2-demethylmenaquinol + S-adenosyl-L-methionine = a menaquinol + S-adenosyl-L-homocysteine + H(+) [RHEA:42640]
  a 2-methoxy-6-(all-trans-polyprenyl)benzene-1,4-diol + S-adenosyl-L-methionine = a 5-methoxy-2-methyl-3-(all-trans-polyprenyl)benzene-1,4-diol + S-adenosyl-L-homocysteine + H(+) [RHEA:28286]

Not placed at a step:
Other members. Genes: CWE21_09585 (A0A432XE67)
